FMN biosynthesis in Paralcaligenes ureilyticus

Class: Cofactor biosynthesis. Proteins placed by automatic annotation (unreviewed entries).

Sub-pathway: FMN from riboflavin (ATP route)
Step 1 of 1: riboflavin kinase (EC 2.7.1.26); FAD synthase (EC 2.7.7.2). Genes: EDC26_11280 (A0A4R3M090)
  riboflavin + ATP = FMN + ADP + H(+) [RHEA:14357]
  FMN + ATP + H(+) = FAD + diphosphate [RHEA:17237]
